MapMan bin: Protein homeostasis > ubiquitin-proteasome system > ubiquitin-fold protein conjugation > Cullin-based ubiquitylation complexes > CUL3-BTB E3 ubiquitin ligase complexes > BTB/POZ substrate adaptor activities > substate adaptor (BT)
Species: Zea mays
Database: MapMan bin assignment (PLAZA 5.0)
Identifier: 19.2.2.8.2.2.4
Parent bin: Protein homeostasis > ubiquitin-proteasome system > ubiquitin-fold protein conjugation > Cullin-based ubiquitylation complexes > CUL3-BTB E3 ubiquitin ligase complexes > BTB/POZ substrate adaptor activities

Genes assigned to this bin (5):
LOC100191305 LOC100280264 LOC100280827 LOC109943104 Zm00001eb179930
